1-deoxy-D-xylulose 5-phosphate biosynthesis in Helicobacter mustelae 12198

Class: Metabolic intermediate biosynthesis. Proteins placed by automatic annotation (unreviewed entries).

Sub-pathway: 1-deoxy-D-xylulose 5-phosphate from D-glyceraldehyde 3-phosphate and pyruvate
Step 1 of 1: 1-deoxy-D-xylulose-5-phosphate synthase (EC 2.2.1.7). Genes: dxs (HMU11840, D3UIW4)
  D-glyceraldehyde 3-phosphate + pyruvate + H(+) = 1-deoxy-D-xylulose 5-phosphate + CO2 [RHEA:12605]
